L-methionine biosynthesis via salvage pathway in Mytilus galloprovincialis

Class: Amino-acid biosynthesis. Proteins placed by automatic annotation (unreviewed entries).

Sub-pathway: S-methyl-5-thio-alpha-D-ribose 1-phosphate from S-methyl-5'-thioadenosine (phosphorylase route)
Step 1 of 1: S-methyl-5'-thioadenosine phosphorylase (EC 2.4.2.28). Genes: MGAL_10B008149 (A0A8B6EJH7)
  S-methyl-5'-thioadenosine + phosphate = 5-(methylsulfanyl)-alpha-D-ribose 1-phosphate + adenine [RHEA:11852]

Sub-pathway: L-methionine from S-methyl-5-thio-alpha-D-ribose 1-phosphate
Step 1 of 6: S-methyl-5-thioribose-1-phosphate isomerase (EC 5.3.1.23). Genes: MGAL_10B057151 (A0A8B6H6X0)
  5-(methylsulfanyl)-alpha-D-ribose 1-phosphate = 5-(methylsulfanyl)-D-ribulose 1-phosphate [RHEA:19989]
Step 2 of 6: methylthioribulose 1-phosphate dehydratase (EC 4.2.1.109). Genes: MGAL_10B034110 (A0A8B6E7V2)
  5-(methylsulfanyl)-D-ribulose 1-phosphate = 5-methylsulfanyl-2,3-dioxopentyl phosphate + H2O [RHEA:15549]
Step 3 of 6: acireductone synthase (EC 3.1.3.77). Genes: MGAL_10B007810 (A0A8B6D901)
  5-methylsulfanyl-2,3-dioxopentyl phosphate + H2O = 1,2-dihydroxy-5-(methylsulfanyl)pent-1-en-3-one + phosphate [RHEA:21700]
Step 5 of 6: acireductone dioxygenase (Fe(2+)-requiring) (EC 1.13.11.54). Genes: MGAL_10B026780 (A0A8B6EJI2)
  1,2-dihydroxy-5-(methylsulfanyl)pent-1-en-3-one + O2 = 4-methylsulfanyl-2-oxobutanoate + formate + 2 H(+) [RHEA:24504]
Step 5 of 6: acireductone dioxygenase (Fe(2+)-requiring) (EC 1.13.11.54); acireductone dioxygenase (Ni(2+)-requiring) (EC 1.13.11.53). Genes: MGAL_10B026780 (A0A8B6EM30)
  1,2-dihydroxy-5-(methylsulfanyl)pent-1-en-3-one + O2 = 4-methylsulfanyl-2-oxobutanoate + formate + 2 H(+) [RHEA:24504]
  1,2-dihydroxy-5-(methylsulfanyl)pent-1-en-3-one + O2 = 3-(methylsulfanyl)propanoate + CO + formate + 2 H(+) [RHEA:14161]
